Organism: Populus trichocarpa
Source: MapMan bin assignment (PLAZA 5.0)

Synthase complex (50):
LOC112325826, LOC18097081, LOC18098691, LOC18099532, LOC18099617, LOC18104854, LOC18104872, LOC7455521, LOC7455522, LOC7455810, LOC7455896, LOC7456929, LOC7457156, LOC7457732, LOC7459022, LOC7459550, LOC7460657, LOC7462865, LOC7462873, LOC7463848, LOC7465328, LOC7465969, LOC7466417, LOC7466831, LOC7468772,
LOC7468976, LOC7468983, LOC7469167, LOC7469468, LOC7470198, LOC7471052, LOC7471584, LOC7473619, LOC7474386, LOC7477105, LOC7477838, LOC7481749, LOC7482283, LOC7483099, LOC7483108, LOC7483496, LOC7486352, LOC7486780, LOC7489430, LOC7490850, LOC7491486, LOC7492474, LOC7496139, LOC7497261, LOC7497781

Network assembly (20):
LOC18095917, LOC18098280, LOC18105767, LOC18105768, LOC18107335, LOC18107336, LOC7453627, LOC7454419, LOC7457595, LOC7458950, LOC7460214, LOC7462014, LOC7480590, LOC7480591, LOC7482264, LOC7484714, LOC7487018, LOC7495233, LOC7496107, LOC7496478

Modification (8):
- LOC7497843 (endoglucanase 6)
- LOC7491288 (endoglucanase 17)
- LOC18108417 (endoglucanase 9)
- LOC7457792 (endoglucanase 8)
- LOC7459765 (endoglucanase 8)
- LOC7478849 (endoglucanase 17)
- LOC7456315 (endoglucanase 5)
- LOC7472710 (endoglucanase 6)

MapMan bin: Cell wall organisation > cellulose
Identifier: 21.1
Parent bin: Cell wall organisation
Child terms with annotated genes: Cell wall organisation > cellulose > cellulose synthase complex (CSC) (50); Cell wall organisation > cellulose > cellulose-hemicellulose network assembly (20); Cell wall organisation > cellulose > cellulose modification (8)
